L-tryptophan degradation VI (via tryptamine)

Organism: Oryza rufipogon
Source: OrufipogonCyc enzyme list, placed on PMN pathways by enzyme name (computationally predicted pathway/genome database)

Identifier: PWY-3181
Pathway class: Alkaloid Biosynthesis; Nitrogen-Containing Secondary Compound Biosynthesis; L-tryptophan Degradation
Linked pathways: tryptamine -> tryptamine + secologanin <=> 3-α(S)-strictosidine + H2O
Evidence in the reference record: experimental
References: PMID 4036551

Summary (from the reference record of this pathway):
Tryptamine is an important molecule in eukaryotes. In mammals, tryptamine is an endogenous neuroactive metabolite of tryptophan, with behavioral, physiological and pharmacological effects [PMID 8098507]. In plants, tryptamine is a merging point of primary and secondary metabolism. Tryptamine, which is derived from tryptophan by the action of tryptophan decarboxylase, provides the indole unit of monoterpenoid-indole and derived alkaloids, many of which are psychoactive [PMID 8868227, 9490777]. Tryptophan decarboxylase has been cloned from Catharanthus roseus, and overexpressed in Nicotiana tabacum; it resulted in high tryptamine levels, and resistance to whitefly [PMID 12228625]. The pathway is widely spread in plants and fungi [PMID 8868227], but little information is available about tryptamine in bacterial metabolism. Mitoma and Udenfriend [PMID 14423022] have demonstrated that strains of Streptococcus faecalis possess tryptophan decarboxylase activity, transforming tryptophan to tryptamine. However, since their enzyme preparation also had tyrosine and phenylalanine decarboxylase activity, and taking into account the very high Km that enzyme had for tryptophan (13 mM), they were not sure whether tryptophan decarboxylation in that organism was a result of a distinct enzyme or an activity of aromatic L-amino acid decarboxylase (EC 4.1.1.28). Perley and Stowe [PMID 4960870] demonstrated production of tryptamine from tryptophan by Bacillus cereus strain KVT. The enzyme required pyridoxal phosphate as a cofactor, and had an optimum pH of 8.0. Buki et al [PMID 4036551] isolated and partially purified a tryptophan decarboxylase from another Bacillus strain. Nakazawa et al detected an aromatic L-amino acid decarboxylase in several bacterial species, which was highly active against tryptophan, forming tryptamine [PMID 4441405]. The highest activity was detected in several Micrococcus species. The carboxylase was produced constitutively, but was repressed by high concentrations of tryptamine. It has been suggested that the soil bacterium Azospirillum brasilense, which lives in association with the roots of grasses and cereals, possesses a pathway for the production of IAA from tryptophan via tryptamine [PMID 11129057]. The organism was able to convert tryptamine, which was added to the growth medium, to IAA, but no enzyme has been identified.

Steps:
1. L-tryptophan + H+ => tryptamine + CO2 (EC 4.1.1.28, 4.1.1.105; AROMATIC-L-AMINO-ACID-DECARBOXYLASE-RXN)
   enzyme: L-tryptophan decarboxylase, encoded by ORUFI08G02770, ORUFI08G02790
2. tryptamine + H2O + dioxygen => ammonium + (indol-3-yl)acetaldehyde + hydrogen peroxide (EC 1.4.3.4; RXN-1401)
   no enzyme is linked to this step in the database
3. (indol-3-yl)acetaldehyde + dioxygen + H2O => H+ + (indol-3-yl)acetate + hydrogen peroxide (EC 1.2.3.7; INDOLE-3-ACETALDEHYDE-OXIDASE-RXN)
   enzyme: (indol-3-yl)acetaldehyde:oxygen oxidoreductase, encoded by ORUFI10G01850, ORUFI10G02110, ORUFI07G03840, ORUFI07G10370, ORUFI07G10410, ORUFI03G38460, ORUFI03G38470, ORUFI03G38480, ORUFI03G39050

Genes (11): ORUFI08G02770, ORUFI08G02790, ORUFI10G01850, ORUFI10G02110, ORUFI07G03840, ORUFI07G10370, ORUFI07G10410, ORUFI03G38460, ORUFI03G38470, ORUFI03G38480, ORUFI03G39050
